# Tryptophan metabolism - Rubrobacter xylanophilus
KEGG pathway rxy00380
Organism: Rubrobacter xylanophilus (Prokaryotes > Bacteria > Actinomycetota > Rubrobacter)
The steps and any description are KEGG's general ones. This genome's genes are matched to them by orthology.
Class: Metabolism > Amino acid metabolism

[Reactions]
  2-Amino-3-carboxymuconate semialdehyde => 2-Aminomuconate semialdehyde. 2-Amino-3-carboxymuconate semialdehyde <=> 2-Aminomuconate semialdehyde + CO2 (R04323, EC 4.1.1.45). Catalysed by aminocarboxymuconate-semialdehyde decarboxylase: Rxyl_2240.
  5-Hydroxy-L-tryptophan => Serotonin. 5-Hydroxy-L-tryptophan <=> Serotonin + CO2 (R02701, EC 4.1.1.28). Catalysed by aromatic-L-amino-acid/L-tryptophan decarboxylase: Rxyl_1038.
  L-Tryptophan => Tryptamine. L-Tryptophan <=> Tryptamine + CO2 (R00685, EC 4.1.1.105, 4.1.1.28). Catalysed by aromatic-L-amino-acid/L-tryptophan decarboxylase: Rxyl_1038.
  Indole-3-acetaldehyde => Indole-3-acetate. Indole-3-acetaldehyde + NAD+ + H2O <=> Indole-3-acetate + NADH + H+ (R02678, EC 1.2.1.3). Catalysed by aldehyde dehydrogenase (NAD+): Rxyl_2380.
  (Indol-3-yl)acetamide => Indole-3-acetate. (Indol-3-yl)acetamide + H2O <=> Indole-3-acetate + Ammonia (R03096, EC 3.5.1.4). Catalysed by amidase: Rxyl_0238, Rxyl_0468, Rxyl_1701.
  3-Indoleacetonitrile => Indole-3-acetate. 3-Indoleacetonitrile + 2 H2O <=> Indole-3-acetate + Ammonia (R03093, EC 3.5.5.1). Catalysed by nitrilase: Rxyl_0235.
  3-Indoleacetonitrile => (Indol-3-yl)acetamide. (Indol-3-yl)acetamide <=> 3-Indoleacetonitrile + H2O (R04020, EC 4.2.1.84). Catalysed by nitrile hydratase subunit alpha: Rxyl_2315.
  2-Oxoadipate => Glutaryl-CoA. 2-Oxoadipate + CoA + NAD+ <=> Glutaryl-CoA + CO2 + NADH + H+ (R01933, EC 1.2.1.-). Catalysed by dihydrolipoyl dehydrogenase: Rxyl_2549; 2-oxoglutarate dehydrogenase E2 component (dihydrolipoamide succinyltransferase): Rxyl_2534.
  Glutaryl-CoA => Crotonoyl-CoA. Glutaryl-CoA + Electron-transferring flavoprotein <=> Crotonoyl-CoA + Reduced electron-transferring flavoprotein + CO2 (R02488, EC 1.3.8.6). Catalysed by glutaryl-CoA dehydrogenase: Rxyl_0375, Rxyl_1746, Rxyl_1877, Rxyl_2061, Rxyl_2387, Rxyl_2455.
  Crotonoyl-CoA => (S)-3-Hydroxybutanoyl-CoA. (S)-3-Hydroxybutanoyl-CoA <=> Crotonoyl-CoA + H2O (R03026, EC 4.2.1.17). Catalysed by 3-hydroxyacyl-CoA dehydrogenase / enoyl-CoA hydratase / 3-hydroxybutyryl-CoA epimerase: Rxyl_2453.
  (S)-3-Hydroxybutanoyl-CoA => Acetoacetyl-CoA. (S)-3-Hydroxybutanoyl-CoA + NAD+ <=> Acetoacetyl-CoA + NADH + H+ (R01975, EC 1.1.1.35). Catalysed by 3-hydroxyacyl-CoA dehydrogenase / enoyl-CoA hydratase / 3-hydroxybutyryl-CoA epimerase: Rxyl_2453.
  Acetoacetyl-CoA => Acetyl-CoA. 2 Acetyl-CoA <=> CoA + Acetoacetyl-CoA (R00238, EC 2.3.1.9). Catalysed by acetyl-CoA C-acetyltransferase: Rxyl_2389, Rxyl_2530.
  5-Hydroxykynurenine => 5-Hydroxykynurenamine. 5-Hydroxykynurenamine + CO2 <=> 5-Hydroxykynurenine (R04909, EC 4.1.1.28). Catalysed by aromatic-L-amino-acid/L-tryptophan decarboxylase: Rxyl_1038.
  5-Hydroxyindoleacetaldehyde => 5-Hydroxyindoleacetate. 5-Hydroxyindoleacetaldehyde + NAD+ + H2O <=> 5-Hydroxyindoleacetate + H+ + NADH (R04903, EC 1.2.1.3). Catalysed by aldehyde dehydrogenase (NAD+): Rxyl_2380.
